Organism: Nostoc minutum NIES-26. Proteins placed by automatic annotation (unreviewed entries).

Sub-pathway: glutathione from L-cysteine and L-glutamate
Step 2 of 2: glutathione synthase (EC 6.3.2.3). Genes: gshB (A6770_26745, A0A367QQD2)
  gamma-L-glutamyl-L-cysteine + glycine + ATP = glutathione + ADP + phosphate + H(+) [RHEA:13557]

Pathway: glutathione biosynthesis (sulfur metabolism) in Nostoc minutum NIES-26.
